Protein biosynthesis > ribosome biogenesis > small ribosomal subunit (SSU) > SSU processome > pre-40S ribosomal subunit nuclear assembly
Tripterygium wilfordii, MapMan bin assignment (PLAZA 5.0)

Identifier: 17.1.3.2.1
Parent bin: Protein biosynthesis > ribosome biogenesis > small ribosomal subunit (SSU) > SSU processome
Child terms with annotated genes: Protein biosynthesis > ribosome biogenesis > small ribosomal subunit (SSU) > SSU processome > pre-40S ribosomal subunit nuclear assembly > MPP10 module (6); Protein biosynthesis > ribosome biogenesis > small ribosomal subunit (SSU) > SSU processome > pre-40S ribosomal subunit nuclear assembly > assembly factor (UTP7) (1); Protein biosynthesis > ribosome biogenesis > small ribosomal subunit (SSU) > SSU processome > pre-40S ribosomal subunit nuclear assembly > assembly factor (UTP14) (1); Protein biosynthesis > ribosome biogenesis > small ribosomal subunit (SSU) > SSU processome > pre-40S ribosomal subunit nuclear assembly > assembly factor (UTP11) (2); Protein biosynthesis > ribosome biogenesis > small ribosomal subunit (SSU) > SSU processome > pre-40S ribosomal subunit nuclear assembly > assembly factor (NOC4) (2); Protein biosynthesis > ribosome biogenesis > small ribosomal subunit (SSU) > SSU processome > pre-40S ribosomal subunit nuclear assembly > assembly factor (SWA3/RH36) (1); Protein biosynthesis > ribosome biogenesis > small ribosomal subunit (SSU) > SSU processome > pre-40S ribosomal subunit nuclear assembly > assembly factor (FAP7) (1); Protein biosynthesis > ribosome biogenesis > small ribosomal subunit (SSU) > SSU processome > pre-40S ribosomal subunit nuclear assembly > UtpA module (4); Protein biosynthesis > ribosome biogenesis > small ribosomal subunit (SSU) > SSU processome > pre-40S ribosomal subunit nuclear assembly > UtpB module (6); Protein biosynthesis > ribosome biogenesis > small ribosomal subunit (SSU) > SSU processome > pre-40S ribosomal subunit nuclear assembly > UtpC module (2); Protein biosynthesis > ribosome biogenesis > small ribosomal subunit (SSU) > SSU processome > pre-40S ribosomal subunit nuclear assembly > assembly factor (ENP1) (1); Protein biosynthesis > ribosome biogenesis > small ribosomal subunit (SSU) > SSU processome > pre-40S ribosomal subunit nuclear assembly > assembly factor (UTP2/NOP14) (1); Protein biosynthesis > ribosome biogenesis > small ribosomal subunit (SSU) > SSU processome > pre-40S ribosomal subunit nuclear assembly > assembly factor (Sof1) (2); Protein biosynthesis > ribosome biogenesis > small ribosomal subunit (SSU) > SSU processome > pre-40S ribosomal subunit nuclear assembly > assembly factor (Rrp9/YAO1) (2); Protein biosynthesis > ribosome biogenesis > small ribosomal subunit (SSU) > SSU processome > pre-40S ribosomal subunit nuclear assembly > assembly factor (RRP5) (3)

Protein biosynthesis > ribosome biogenesis > small ribosomal subunit (SSU) > SSU processome > pre-40S ribosomal subunit nuclear assembly > MPP10 module (6):
- TWI14G0980
- TWI15G0640
- TWI23G0210
- TWI36G0525
- TWI36G0787
- TWI75G1858

Protein biosynthesis > ribosome biogenesis > small ribosomal subunit (SSU) > SSU processome > pre-40S ribosomal subunit nuclear assembly > assembly factor (UTP7) (1):
- TWI34G0149

Protein biosynthesis > ribosome biogenesis > small ribosomal subunit (SSU) > SSU processome > pre-40S ribosomal subunit nuclear assembly > assembly factor (UTP14) (1):
- TWI14G0456

Protein biosynthesis > ribosome biogenesis > small ribosomal subunit (SSU) > SSU processome > pre-40S ribosomal subunit nuclear assembly > assembly factor (UTP11) (2):
- TWI38G0613
- TWI77G0822

Protein biosynthesis > ribosome biogenesis > small ribosomal subunit (SSU) > SSU processome > pre-40S ribosomal subunit nuclear assembly > assembly factor (NOC4) (2):
TWI31G1182 TWI75G0433

Protein biosynthesis > ribosome biogenesis > small ribosomal subunit (SSU) > SSU processome > pre-40S ribosomal subunit nuclear assembly > assembly factor (SWA3/RH36) (1):
- TWI38G1895

Protein biosynthesis > ribosome biogenesis > small ribosomal subunit (SSU) > SSU processome > pre-40S ribosomal subunit nuclear assembly > assembly factor (FAP7) (1):
TWI31G0524

Protein biosynthesis > ribosome biogenesis > small ribosomal subunit (SSU) > SSU processome > pre-40S ribosomal subunit nuclear assembly > UtpA module (4):
TWI12G0955, TWI23G0434, TWI56G1015, TWI59G1451

Protein biosynthesis > ribosome biogenesis > small ribosomal subunit (SSU) > SSU processome > pre-40S ribosomal subunit nuclear assembly > UtpB module (6):
- TWI09G0087
- TWI34G1979
- TWI63G0339
- TWI31G0602
- TWI12G0769
- TWI77G0675

Protein biosynthesis > ribosome biogenesis > small ribosomal subunit (SSU) > SSU processome > pre-40S ribosomal subunit nuclear assembly > UtpC module (2):
- TWI32G0838
- TWI77G0475

Protein biosynthesis > ribosome biogenesis > small ribosomal subunit (SSU) > SSU processome > pre-40S ribosomal subunit nuclear assembly > assembly factor (ENP1) (1):
TWI38G0227

Protein biosynthesis > ribosome biogenesis > small ribosomal subunit (SSU) > SSU processome > pre-40S ribosomal subunit nuclear assembly > assembly factor (UTP2/NOP14) (1):
TWI79G0207

Protein biosynthesis > ribosome biogenesis > small ribosomal subunit (SSU) > SSU processome > pre-40S ribosomal subunit nuclear assembly > assembly factor (Sof1) (2):
TWI14G0319, TWI59G1106

Protein biosynthesis > ribosome biogenesis > small ribosomal subunit (SSU) > SSU processome > pre-40S ribosomal subunit nuclear assembly > assembly factor (Rrp9/YAO1) (2):
TWI09G1293, TWI73G0023

Protein biosynthesis > ribosome biogenesis > small ribosomal subunit (SSU) > SSU processome > pre-40S ribosomal subunit nuclear assembly > assembly factor (RRP5) (3):
TWI53G1521, TWI74G0321, TWI74G1605
